# RNA processing > messenger ribonucleoparticle (mRNP) export > TREX/THO mRNP trafficking complex > helicase (UAP56)

Organism: Magnolia biondii
Source: MapMan bin assignment (PLAZA 5.0)

Genes assigned to this bin (2):
- MBI04_g06224_MAGBIO
- MBI01_g27634_MAGBIO

Identifier: 16.10.1.3
Parent bin: RNA processing > messenger ribonucleoparticle (mRNP) export > TREX/THO mRNP trafficking complex
